NAD(+) biosynthesis in Lysobacter silvisoli

Class: Cofactor biosynthesis. Proteins placed by automatic annotation (unreviewed entries).

Sub-pathway: quinolinate from L-kynurenine
Step 1 of 3: kynurenine 3-monooxygenase (EC 1.14.13.9). Genes: kmo (DX914_04590, A0A371K3B1)
  L-kynurenine + NADPH + O2 + H(+) = 3-hydroxy-L-kynurenine + NADP(+) + H2O [RHEA:20545]
Step 2 of 3: kynureninase (EC 3.7.1.3). Genes: kynU (DX914_04600, A0A371K3G9)
  3-hydroxy-L-kynurenine + H2O = 3-hydroxyanthranilate + L-alanine + H(+) [RHEA:25143]
  L-kynurenine + H2O = anthranilate + L-alanine + H(+) [RHEA:16813]
Step 3 of 3: 3-hydroxyanthranilate 3,4-dioxygenase (EC 1.13.11.6). Genes: nbaC (DX914_04610, A0A371K3G6)
  3-hydroxyanthranilate + O2 = (2Z,4Z)-2-amino-3-carboxymuconate 6-semialdehyde [RHEA:17953]

Sub-pathway: nicotinate D-ribonucleotide from quinolinate
Step 1 of 1: nicotinate-nucleotide diphosphorylase (carboxylating) (EC 2.4.2.19). Genes: nadC (DX914_09105, A0A371K5S2)
  nicotinate beta-D-ribonucleotide + CO2 + diphosphate = quinolinate + 5-phospho-alpha-D-ribose 1-diphosphate + 2 H(+) [RHEA:12733]

Sub-pathway: deamido-NAD(+) from nicotinate D-ribonucleotide
Step 1 of 1: nicotinate-nucleotide adenylyltransferase (EC 2.7.7.18). Genes: nadD (DX914_08095, A0A371K798)
  nicotinate beta-D-ribonucleotide + ATP + H(+) = deamido-NAD(+) + diphosphate [RHEA:22860]

Sub-pathway: NAD(+) from deamido-NAD(+) (L-Gln route)
Step 1 of 1: NAD(+) synthase (glutamine-hydrolyzing) (EC 6.3.5.1). Genes: nadE (DX914_12160, A0A371JZB3)
  deamido-NAD(+) + L-glutamine + ATP + H2O = L-glutamate + AMP + diphosphate + NAD(+) + H(+) [RHEA:24384]
